Carotenoid biosynthesis - Chimaeribacter arupi
KEGG pathway caru00906
Organism: Chimaeribacter arupi (Prokaryotes > Bacteria > Enterobacteria > Chimaeribacter)
Projected from a reference pathway through KEGG orthologs, so not all of it need apply to this organism.
Class: Metabolism > Metabolism of terpenoids and polyketides

Lycopene biosynthesis, geranylgeranyl-PP => lycopene (module M00097, complete in this genome):
(1) Geranylgeranyl diphosphate => Prephytoene diphosphate. 2 Geranylgeranyl diphosphate <=> Diphosphate + Prephytoene diphosphate (R02065, EC 2.5.1.32). Catalysed by 15-cis-phytoene synthase: P0E69_14730.
(2) Prephytoene diphosphate => 15-cis-Phytoene. Prephytoene diphosphate <=> Diphosphate + 15-cis-Phytoene (R04218, EC 2.5.1.32). Catalysed by 15-cis-phytoene synthase: P0E69_14730.
(3) 15-cis-Phytoene => 15,9'-dicis-Phytofluene. Reaction R09653. No gene is listed for this step.
(4) 15,9'-dicis-Phytofluene => 9,15,9'-tricis-zeta-Carotene. Reaction R09654. No gene is listed for this step.
(5) 9,15,9'-tricis-zeta-Carotene => 9,9'-dicis-zeta-Carotene. Reaction R09655. No gene is listed for this step.
(6) 9,9'-dicis-zeta-Carotene => 7,9,9'-tricis-Neurosporene. Reaction R09656. No gene is listed for this step.
(7) 7,9,9'-tricis-Neurosporene => 7,9,7',9'-tetracis-Lycopene. Reaction R09658. No gene is listed for this step.
(8) 7,9,7',9'-tetracis-Lycopene => Lycopene. Reaction R07512. No gene is listed for this step.
(9) From the product of step 2: 15-cis-Phytoene => all-trans-Phytofluene. 15-cis-Phytoene + Acceptor <=> all-trans-Phytofluene + Reduced acceptor (R09692, EC 1.3.99.28, 1.3.99.29, 1.3.99.31). Catalysed by phytoene desaturase: P0E69_14725.
(10) all-trans-Phytofluene => all-trans-zeta-Carotene. all-trans-Phytofluene + Acceptor <=> all-trans-zeta-Carotene + Reduced acceptor (R04787, EC 1.3.99.28, 1.3.99.29, 1.3.99.31). Catalysed by phytoene desaturase: P0E69_14725.
(11) all-trans-zeta-Carotene => all-trans-Neurosporene. all-trans-zeta-Carotene + Reduced acceptor + Oxygen <=> all-trans-Neurosporene + 2 H2O + Acceptor (R04798, EC 1.3.99.26, 1.3.99.28, 1.3.99.31). Catalysed by phytoene desaturase: P0E69_14725.
(12) all-trans-Neurosporene => Lycopene. all-trans-Neurosporene + Reduced acceptor + Oxygen <=> Lycopene + Acceptor + 2 H2O (R04800, EC 1.3.99.26, 1.3.99.31). Catalysed by phytoene desaturase: P0E69_14725.

Zeaxanthin biosynthesis, lycopene => beta-carotene => zeaxanthin (module M01045, partly present):
(1) Lycopene => gamma-Carotene. Reaction R05341. No gene is listed for this step.
(2) gamma-Carotene => beta-Carotene. Reaction R03824. No gene is listed for this step.
(3) beta-Carotene => beta-Cryptoxanthin. beta-Carotene + 2 Reduced ferredoxin + H+ + Oxygen <=> beta-Cryptoxanthin + 2 Oxidized ferredoxin + H2O (R07558, EC 1.14.15.24). Catalysed by beta-carotene 3-hydroxylase: P0E69_14735.
(4) beta-Cryptoxanthin => Zeaxanthin. beta-Cryptoxanthin + 2 Reduced ferredoxin + H+ + Oxygen <=> Zeaxanthin + 2 Oxidized ferredoxin + H2O (R07559, EC 1.14.15.24). Catalysed by beta-carotene 3-hydroxylase: P0E69_14735.

Further reactions:
alpha-Carotene => Zeinoxanthin. alpha-Carotene + 2 Reduced ferredoxin + H+ + Oxygen <=> Zeinoxanthin + 2 Oxidized ferredoxin + H2O (R07530, EC 1.14.15.24). Catalysed by beta-carotene 3-hydroxylase: P0E69_14735.
Canthaxanthin => Phoenicoxanthin. Canthaxanthin + 2 Reduced ferredoxin + H+ + Oxygen <=> Phoenicoxanthin + 2 Oxidized ferredoxin + H2O (R07568, EC 1.14.15.24). Catalysed by beta-carotene 3-hydroxylase: P0E69_14735.
Phoenicoxanthin => Astaxanthin. Phoenicoxanthin + 2 Reduced ferredoxin + H+ + Oxygen <=> Astaxanthin + 2 Oxidized ferredoxin + H2O (R07572, EC 1.14.15.24). Catalysed by beta-carotene 3-hydroxylase: P0E69_14735.
Prephytoene diphosphate => 15-cis-Phytoene. Prephytoene diphosphate <=> all-trans-Phytoene + Diphosphate (R07270, EC 2.5.1.32). Catalysed by 15-cis-phytoene synthase: P0E69_14730.
alpha-Cryptoxanthin => Lutein. alpha-Cryptoxanthin + 2 Reduced ferredoxin + H+ + Oxygen <=> Lutein + 2 Oxidized ferredoxin + H2O (R07851, EC 1.14.15.24). Catalysed by beta-carotene 3-hydroxylase: P0E69_14735.
Echinenone => 3'-Hydroxyechinenone. Echinenone + 2 Reduced ferredoxin + H+ + Oxygen <=> 3'-Hydroxyechinenone + 2 Oxidized ferredoxin + H2O (R07561, EC 1.14.15.24). Catalysed by beta-carotene 3-hydroxylase: P0E69_14735.
3'-Hydroxyechinenone => Adonixanthin. 3'-Hydroxyechinenone + 2 Reduced ferredoxin + H+ + Oxygen <=> Adonixanthin + 2 Oxidized ferredoxin + H2O (R07569, EC 1.14.15.24). Catalysed by beta-carotene 3-hydroxylase: P0E69_14735.
Echinenone => 3-Hydroxyechinenone. Echinenone + 2 Reduced ferredoxin + H+ + Oxygen <=> 3-Hydroxyechinenone + 2 Oxidized ferredoxin + H2O (R07562, EC 1.14.15.24). Catalysed by beta-carotene 3-hydroxylase: P0E69_14735.
3-Hydroxyechinenone => Adonixanthin. 3-Hydroxyechinenone + 2 Reduced ferredoxin + H+ + Oxygen <=> Adonixanthin + 2 Oxidized ferredoxin + H2O (R07570, EC 1.14.15.24). Catalysed by beta-carotene 3-hydroxylase: P0E69_14735.
Zeaxanthin => Zeaxanthin diglucoside. Zeaxanthin + 2 UDP-glucose <=> Zeaxanthin diglucoside + 2 UDP (R07574, EC 2.4.1.276). Catalysed by zeaxanthin glucosyltransferase: P0E69_14715.

Modules complete in this genome:
Lycopene biosynthesis, geranylgeranyl-PP => lycopene (M00097)
